Organism: Aspergillus tamarii. Proteins placed by automatic annotation (unreviewed entries).

Sub-pathway: 4-aminobenzoate from chorismate
Step 1 of 2: aminodeoxychorismate synthase (EC 2.6.1.85). Genes: BDV40DRAFT_68824 (A0A5N6UDW7)
  chorismate + L-glutamine = 4-amino-4-deoxychorismate + L-glutamate [RHEA:11672]

Sub-pathway: 7,8-dihydrofolate from 2-amino-4-hydroxy-6-hydroxymethyl-7,8-dihydropteridine diphosphate and 4-aminobenzoate
Step 1 of 2: dihydropteroate synthase (EC 2.5.1.15); 2-amino-4-hydroxy-6-hydroxymethyldihydropteridine diphosphokinase (EC 2.7.6.3); dihydroneopterin aldolase (EC 4.1.2.25). Genes: BDV40DRAFT_22762 (A0A5N6UIL8)
  (7,8-dihydropterin-6-yl)methyl diphosphate + 4-aminobenzoate = 7,8-dihydropteroate + diphosphate [RHEA:19949]
  6-hydroxymethyl-7,8-dihydropterin + ATP = (7,8-dihydropterin-6-yl)methyl diphosphate + AMP + H(+) [RHEA:11412]
  7,8-dihydroneopterin = 6-hydroxymethyl-7,8-dihydropterin + glycolaldehyde [RHEA:10540]

Not placed at a step:
Other members. Genes: BDV40DRAFT_308555 (A0A5N6UG82)

Pathway: tetrahydrofolate biosynthesis (cofactor biosynthesis) in Aspergillus tamarii.
